A KEGG organism pathway
Organism: Leptopilina boulardi (Eukaryotes > Animals > Insects > Hymenoptera)
Genes are placed on KEGG's reference pathway by orthology. The organism may not use every step.
Only part of this genome's gene assignments is listed here.

## Interactions and regulation (reference wiring, genes placed by orthology)
  Rab5 binds Pi3K59F.
  The complex of Dhc64C group (Dhc64C, btv, sw, Dlic) + Rab7 binds the complex of 127279161 [TUBA] group (127279161 [TUBA], 127283430 [TUBA], 127284496 [TUBA], 127285460 [TUBA], 127285462 [TUBA], 127291041 [TUBA]) + 127285610 [TUBB] group (127285610 [TUBB], 127286280 [TUBB], 127286281 [TUBB], 127286329 [TUBB], 127286350 [TUBB], 127290801 [TUBB]).
  127279161 [TUBA] group binds 127285610 [TUBB] group.

## Genes
  Pi3K59F (127290906): phosphatidylinositol 3-kinase [K00914; EC 2.7.1.137]
  fab1 (127286048): 1-phosphatidylinositol-3-phosphate 5-kinase [K00921; EC 2.7.1.150]
  Pi3K92E (127279254): phosphatidylinositol-4,5-bisphosphate 3-kinase catalytic subunit alpha/beta/delta [K00922; EC 2.7.1.153]
  CtsL1 (127282742): cathepsin L [K01365; EC 3.4.22.15]
  cathD (127278497): lysosomal aspartic protease [K01379; EC 3.4.23.5]
  shi (127280011): dynamin 1/3 [K01528; EC 3.6.5.5]
  VhaSFD (127277144): V-type H+-transporting ATPase subunit H [K02144]
  VhaAC39-1 (127286171): V-type H+-transporting ATPase subunit d [K02146]
  Vha55 (127282620): V-type H+-transporting ATPase subunit B [K02147]
  Vha44 (127280132): V-type H+-transporting ATPase subunit C [K02148]
  Vha36-1 (127276793): V-type H+-transporting ATPase subunit D [K02149]
  Vha26 (127278841): V-type H+-transporting ATPase subunit E [K02150]
  Vha14-1 (127278835): V-type H+-transporting ATPase subunit F [K02151]
  Vha13 (127290314): V-type H+-transporting ATPase subunit G [K02152]
  127281131: V-type H+-transporting ATPase subunit e [K02153]
  Vha100-1 (127288051): V-type proton ATPase 116 kDa subunit a 1 [K02154]
  Vha16 (127291142): V-type H+-transporting ATPase 16kDa proteolipid subunit [K02155]
  Pi3K21B (127288195): phosphoinositide-3-kinase regulatory subunit alpha/beta/delta [K02649]
  VhaPPA1-1 (127283467): V-type H+-transporting ATPase 21kDa proteolipid subunit [K03661]
  127282619: V-type H+-transporting ATPase S1 subunit [K03662]
  127277083: ras-like GTP-binding protein RhoL [K04392]
  Mtl (127281079): ras-related C3 botulinum toxin substrate 1 [K04392]
  DCTN1-p150 (127276612): dynactin subunit 1 isoform X1 [K04648]
  Arp1 (127282007): actin-5C [K05692]
  127289311: actin, muscle-like [K05692]
  127289312: actin, muscle [K05692]
  127289313: actin, muscle-like [K05692]
  127281170: integrin beta-PS-like [K05719]
  127290282: integrin beta-PS-like isoform X1 [K05719]
  127291260: integrin beta-PS-like [K05719]
  127278309: CD63 antigen-like [K06497]
  127278937: CD63 antigen-like isoform X1 [K06497]
  127280227: lysosome-associated membrane glycoprotein 1-like [K06528]
  127276854: protein transport protein SEC61 subunit gamma and related proteins [K07342]
  127279161: tubulin alpha-1D chain-like [K07374]
  127283430: tubulin alpha chain-like isoform X1 [K07374]
  127284496: tubulin alpha chain-like [K07374]
  127285460: tubulin alpha-1 chain-like [K07374]
  127285462: tubulin alpha-8 chain-like [K07374]
  127291041: tubulin alpha-1 chain [K07374]
  127285610: tubulin beta-4B chain-like [K07375]
  127286280: tubulin beta chain-like [K07375]
  127286281: tubulin beta chain-like [K07375]
  127286329: tubulin beta chain-like isoform X1 [K07375]
  127286350: tubulin beta-1 chain [K07375]
  127290801: tubulin beta chain-like [K07375]
  Rab5 (127284016): ras-related protein Rab-5C [K07887, K07888]
  Rab7 (127285517): ras-related protein Rab-7a [K07897; EC 3.6.5.2]
  Calr (127290864): calreticulin [K08057]
  Vps15 (127279464): phosphoinositide 3-kinase regulatory subunit 4 isoform X1 [K08333; EC 2.7.11.1]
  Atg6 (127291544): beclin-1-like protein [K08334]
  Atg12 (127279485): ubiquitin-like protein ATG12 [K08336]
  Atg7 (127288521): ubiquitin-like modifier-activating enzyme ATG7 [K08337]
  Atg5 (127285103): autophagy-related protein 5 [K08339]
  Atg8a (127278994): gamma-aminobutyric acid receptor-associated protein [K08341]
  Atg4a (127289078): cysteine protease ATG4B [K08342; EC 3.4.22.-]
  Atg3 (127280396): ubiquitin-like-conjugating enzyme ATG3 [K08343]
  Syx7 (127282759): syntaxin 7 [K08488]
  Syx18 (127290993): syntaxin 18 [K08492]
  Vamp7 (127284480): vesicle-associated membrane protein 7 [K08515]
  Sec22 (127280209): vesicle transport protein SEC22 [K08517]
  Sec61beta (127279659): protein transport protein SEC61 subunit beta [K09481]
  Dhc64C (127289610): dynein heavy chain, cytoplasmic isoform X1 [K10413]
  btv (127280596): cytoplasmic dynein 2 heavy chain 1 [K10414]
  sw (127277598): cytoplasmic dynein 1 intermediate chain isoform X1 [K10415]
  Dlic (127285329): cytoplasmic dynein 1 light intermediate chain 2 isoform X1 [K10416]
  127277554: cytoplasmic dynein 2 light intermediate chain 1 isoform X1 [K10417]
  127279325: dynein light chain 2, cytoplasmic [K10418]
  robl (127276880): dynein light chain roadblock-type 2 [K10419]
  DCTN2-p50 (127289479): dynactin subunit 2 [K10424]
  127289119: uncharacterized protein LOC127289119 [K10425]
  DCTN4-p62 (127287192): dynactin subunit 4 [K10426]
  DCTN5-p25 (127283755): dynactin subunit 5 [K10427]
  DCTN6-p27 (127279851): dynactin subunit 6 [K10428]
  127288656: microtubule-associated proteins 1A/1B light chain 3A-like [K10435]
  Sec61alpha (127290754): protein transport protein SEC61 subunit alpha [K10956]
  127286192: aminopeptidase N-like [K11140; EC 3.4.11.2]
  127286227: aminopeptidase Q-like [K11140; EC 3.4.11.2]
  127286228: aminopeptidase Q-like [K11140; EC 3.4.11.2]
  127286229: puromycin-sensitive aminopeptidase-like protein isoform X1 [K11140; EC 3.4.11.2]
  127286230: puromycin-sensitive aminopeptidase-like protein [K11140; EC 3.4.11.2]
  127288396: aminopeptidase Q-like [K11140; EC 3.4.11.2]
  superdeath (127289645): aminopeptidase N [K11140; EC 3.4.11.2]
  127289649: aminopeptidase N-like [K11140; EC 3.4.11.2]
  Hrs (127287926): hepatocyte growth factor-regulated tyrosine kinase substrate [K12182]
  Nos (127290046): nitric-oxide synthase, brain [K13240; EC 1.14.13.39]
  nSyb (127285065): synaptobrevin-1 [K13504]
  Syb (127285067): synaptobrevin-1 [K13504]
  127281484: lysozyme c-1-like [K13915; EC 3.2.1.17]
  Arp1 (127278559): actin-related protein 1 isoform X1 [K16575]
  Arp10 (127283433): actin-related protein 10 [K16576]
  127286897: autophagy-related protein 16-1 [K17890]
  Rubicon (127277948): run domain Beclin-1 interacting and cysteine-rich containing protein [K19330]
  Rabex-5 (127287343): rab5 GDP/GTP exchange factor [K20131]
  127279808: oxysterol-binding protein-related protein 1/2 [K20174]
  Vps11 (127290166): vacuolar protein sorting-associated protein 11 [K20179]
  Vps16A (127281506): vacuolar protein sorting-associated protein 16 [K20180]
  dor (127281390): vacuolar protein sorting-associated protein 18 [K20181]
  car (127280560): vacuolar protein sorting-associated protein 33A [K20182]
  Vps39 (127283775): Vam6/Vps39-like protein vacuolar protein sorting-associated protein 39 [K20183]
  lt (127290640): vacuolar protein sorting-associated protein 41 [K20184]
  Mon1 (127284224): vacuolar fusion protein MON1 homolog A [K20195]
  Ccz1 (127289044): vacuolar fusion protein CCZ1 homolog [K27045]
  Gapvd1 (127284320): GTPase-activating protein and VPS9 domain-containing protein 1 [K27566]

This pathway is Phagosome - Leptopilina boulardi.
KEGG pathway lbd04145
Class: Cellular Processes > Transport and catabolism

Phagocytosis is the process of taking in relatively large particles by a cell, and is a central mechanism in the tissue remodeling, inflammation, and defense against infectious agents. A phagosome is formed when the specific receptors on the phagocyte surface recognize ligands on the particle surface. After formation, nascent phagosomes progressively acquire digestive characteristics. This maturation of phagosomes involves regulated interaction with the other membrane organelles, including recycling endosomes, late endosomes and lysosomes. The fusion of phagosomes and lysosomes releases toxic products that kill most bacteria and degrade them into fragments. However, some bacteria have strategies to escape the bactericidal mechanisms associated with phagocytosis and survive within host phagocytes.
